# Folate transport and metabolism - Parabacteroides absconsus
KEGG pathway pabc04981
Organism: Parabacteroides absconsus (Prokaryotes > Bacteria > Bacteroidota > Parabacteroides)
Projected from a reference pathway through KEGG orthologs, so not all of it need apply to this organism.
Only part of this genome's gene assignments is listed here.
Class: Organismal Systems > Digestive system

Genes
- metH (NEE14_015790): 5-methyltetrahydrofolate--homocysteine methyltransferase [K00548; EC 2.1.1.13]
- NEE14_014135: thymidylate synthase [K00560; EC 2.1.1.45]
- glyA (NEE14_003090): glycine hydroxymethyltransferase [K00600; EC 2.1.2.1]
